# Ascorbate and aldarate metabolism - Fluviispira sanaruensis
KEGG pathway sbf00053
Organism: Fluviispira sanaruensis (Prokaryotes > Bacteria > Bdellovibrionota > Fluviispira)
Genes are placed on KEGG's reference pathway by orthology. The organism may not use every step.
Class: Metabolism > Carbohydrate metabolism

Reactions:
* UDP-glucose => UDP-glucuronate. UDP-glucose + H2O + 2 NAD+ <=> UDP-glucuronate + 2 NADH + 2 H+ (R00286, EC 1.1.1.22). Catalysed by UDPglucose 6-dehydrogenase: JCM31447_25030.
* 5-Dehydro-4-deoxy-D-glucarate <=> 2-Hydroxy-3-oxopropanoate + Pyruvate. 5-Dehydro-4-deoxy-D-glucarate <=> Pyruvate + 2-Hydroxy-3-oxopropanoate (R02754, EC 4.1.2.20). Catalysed by 2-dehydro-3-deoxyglucarate aldolase: JCM31447_25260.
* 2-Hydroxy-3-oxopropanoate + Pyruvate <=> 2-Dehydro-3-deoxy-D-glucarate (R03277, EC 4.1.2.20). Catalysed by 2-dehydro-3-deoxyglucarate aldolase: JCM31447_25260.
